Pentose and glucuronate interconversions in unclassified Roseburia (metagenomic species pangenome msp_0440)
Subsystem of Gut microbiome atlas model msp_0440, a genome-scale metabolic model of unclassified Roseburia (metagenomic species pangenome msp_0440). It holds 16 reactions.
The model file names no subsystems; reactions are grouped by the subsystem or pathway that their identifiers have in BiGG, VMH, KEGG or MetaCyc, so a group may be only a fragment of its pathway.

reaction | equation | compartment | EC | gene rule | PMID
rxn00196: 2,5-dioxopentanoate:NADP+ 5-oxidoreductase | H2O + NADP + 2,5-Dioxopentanoate → NADPH + 2-Oxoglutarate + 2 H+ | cytosol | 1.2.1.26 | - | -
rxn00213: UTP:alpha-D-glucose-1-phosphate uridylyltransferase | UTP + Glucose-1-phosphate ⇌ PPi + UDP-glucose | cytosol | 2.7.7.9 | - | -
rxn01042: D-xylose:NADP+ 1-oxidoreductase | NADP + Xylose ⇌ NADPH + H+ + D-Xylonolactone | cytosol | 1.1.1.179 | - | -
rxn01114: ATP:D-ribulose 5-phosphotransferase | ATP + D-Ribulose → ADP + D-Ribulose5-phosphate | cytosol | 2.7.1.16, 2.7.1.47 | - | -
rxn01124: 2-Dehydro-3-deoxy-D-gluconate:NAD+ 5-oxidoreductase | NADH + H+ + 2,5-Diketo-3-deoxy-D-gluconate → NAD + 2-keto-3-deoxygluconate | cytosol | 1.1.1.125, 1.1.1.127 | - | -
rxn01199: ATP:D-xylulose 5-phosphotransferase | ATP + D-Lyxulose → ADP + D-Xylulose5-phosphate | cytosol | 2.7.1.17 | - | -
rxn04082: L-ribulose-5-phosphate 4-epimerase | L-ribulose-5-phosphate ⇌ D-Xylulose5-phosphate | cytosol | 5.1.3.4 | - | -
rxn01290: L-Arabitol:NAD+ 1-oxidoreductase | NADH + H+ + L-Arabinose → NAD + L-Lyxitol | cytosol | 1.1.1.21 | - | -
rxn01291: L-Arabitol:NADP+ 1-oxidoreductase | NADPH + H+ + L-Arabinose → NADP + L-Lyxitol | cytosol | 1.1.1.21 | - | -
rxn01292: L-Arabinose ketol-isomerase | L-Arabinose ⇌ L-Ribulose | cytosol | 5.3.1.4 | - | -
rxn01763: ATP:L-ribulose 5-phosphotransferase | ATP + L-Ribulose → ADP + L-ribulose-5-phosphate | cytosol | 2.7.1.16 | - | -
rxn01392: Xylitol:NADP+ 4-oxidoreductase (L-xylulose-forming) | NADPH + H+ + L-Lyxulose → NADP + Xylitol | cytosol | 1.1.1.10 | - | -
rxn01857: D-Altronate:NAD+ 3-oxidoreductase | NAD + D-Altronate ⇌ NADH + H+ + D-Tagaturonate | cytosol | 1.1.1.58 | - | -
rxn01913: L-Gulonate:NAD+ 3-oxidoreductase | NAD + Gulonate ⇌ NADH + H+ + 3-Dehydro-L-gulonate | cytosol | 1.1.1.45 | - | -
rxn05122 | H2O + Digalacturonate → 2 D-Galacturonate | cytosol | 3.2.1.67 | - | -
rxn06005: beta-D-Glucuronoside glucuronosohydrolase | H2O + Glucuronide → Alcohol + Glucuronate | cytosol | 3.2.1.31 | - | -